IMP biosynthesis via de novo pathway in Haloplanus vescus

Class: Purine metabolism. Proteins placed by automatic annotation (unreviewed entries).

Sub-pathway: 5-amino-1-(5-phospho-D-ribosyl)imidazole from N(2)-formyl-N(1)-(5-phospho-D-ribosyl)glycinamide
Step 1 of 2: phosphoribosylformylglycinamidine synthase (EC 6.3.5.3). Genes: purL (SAMN04488065_0472, A0A1H3W131), purS (SAMN04488065_1346, A0A1H3X5Q3)
  N(2)-formyl-N(1)-(5-phospho-beta-D-ribosyl)glycinamide + L-glutamine + ATP + H2O = 2-formamido-N(1)-(5-O-phospho-beta-D-ribosyl)acetamidine + L-glutamate + ADP + phosphate + H(+) [RHEA:17129]
Step 1 of 2: phosphoribosylformylglycinamidine synthase (EC 6.3.5.3); glutaminase (EC 3.5.1.2). Genes: purQ (SAMN04488065_1347, A0A1H3X6K6)
  N(2)-formyl-N(1)-(5-phospho-beta-D-ribosyl)glycinamide + L-glutamine + ATP + H2O = 2-formamido-N(1)-(5-O-phospho-beta-D-ribosyl)acetamidine + L-glutamate + ADP + phosphate + H(+) [RHEA:17129]
  L-glutamine + H2O = L-glutamate + NH4(+) [RHEA:15889]
Step 2 of 2: phosphoribosylformylglycinamidine cyclo-ligase (EC 6.3.3.1). Genes: purM (SAMN04488065_1962, A0A1H3YMM8)
  2-formamido-N(1)-(5-O-phospho-beta-D-ribosyl)acetamidine + ATP = 5-amino-1-(5-phospho-beta-D-ribosyl)imidazole + ADP + phosphate + H(+) [RHEA:23032]

Sub-pathway: 5-amino-1-(5-phospho-D-ribosyl)imidazole-4-carboxylate from 5-amino-1-(5-phospho-D-ribosyl)imidazole (N5-CAIR route)
Step 1 of 2: 5-(carboxyamino)imidazole ribonucleotide synthase (EC 6.3.4.18). Genes: purK (SAMN04488065_0520, A0A1H3W575)
  5-amino-1-(5-phospho-beta-D-ribosyl)imidazole + hydrogencarbonate + ATP = 5-carboxyamino-1-(5-phospho-D-ribosyl)imidazole + ADP + phosphate + 2 H(+) [RHEA:19317]
Step 2 of 2: 5-(carboxyamino)imidazole ribonucleotide mutase (EC 5.4.99.18). Genes: purE (SAMN04488065_0521, A0A1H3W2N9)
  5-carboxyamino-1-(5-phospho-D-ribosyl)imidazole + H(+) = 5-amino-1-(5-phospho-D-ribosyl)imidazole-4-carboxylate [RHEA:13193]

Sub-pathway: 5-amino-1-(5-phospho-D-ribosyl)imidazole-4-carboxamide from 5-amino-1-(5-phospho-D-ribosyl)imidazole-4-carboxylate
Step 1 of 2: phosphoribosylaminoimidazolesuccinocarboxamide synthase (EC 6.3.2.6). Genes: purC (SAMN04488065_1345, A0A1H3X493)
  5-amino-1-(5-phospho-D-ribosyl)imidazole-4-carboxylate + L-aspartate + ATP = (2S)-2-[5-amino-1-(5-phospho-beta-D-ribosyl)imidazole-4-carboxamido]succinate + ADP + phosphate + 2 H(+) [RHEA:22628]
Step 2 of 2: adenylosuccinate lyase (EC 4.3.2.2). Genes: SAMN04488065_0517 (A0A1H3W2G8)
  (2S)-2-[5-amino-1-(5-phospho-beta-D-ribosyl)imidazole-4-carboxamido]succinate = 5-amino-1-(5-phospho-beta-D-ribosyl)imidazole-4-carboxamide + fumarate [RHEA:23920]
  N(6)-(1,2-dicarboxyethyl)-AMP = fumarate + AMP [RHEA:16853]

Sub-pathway: IMP from 5-formamido-1-(5-phospho-D-ribosyl)imidazole-4-carboxamide
Step 1 of 1: IMP cyclohydrolase (EC 3.5.4.10). Genes: purO (SAMN04488065_2117, A0A1H3Z2G8)
  IMP + H2O = 5-formamido-1-(5-phospho-D-ribosyl)imidazole-4-carboxamide [RHEA:18445]

Sub-pathway: N(1)-(5-phospho-D-ribosyl)glycinamide from 5-phospho-alpha-D-ribose 1-diphosphate
Step 1 of 2: amidophosphoribosyltransferase (EC 2.4.2.14). Genes: purF (SAMN04488065_0089, A0A1H3VPB1)
  5-phospho-beta-D-ribosylamine + L-glutamate + diphosphate = 5-phospho-alpha-D-ribose 1-diphosphate + L-glutamine + H2O [RHEA:14905]
Step 2 of 2: phosphoribosylamine--glycine ligase (EC 6.3.4.13). Genes: purD (SAMN04488065_1933, A0A1H3YJV2)
  5-phospho-beta-D-ribosylamine + glycine + ATP = N(1)-(5-phospho-beta-D-ribosyl)glycinamide + ADP + phosphate + H(+) [RHEA:17453]

Not placed at a step:
Other members. Genes: SAMN04488065_0518 (A0A1H3W2W2), SAMN04488065_0751 (A0A1H3WED9)
